L-methionine biosynthesis via de novo pathway in Streptomyces jeddahensis

Class: Amino-acid biosynthesis. Proteins placed by automatic annotation (unreviewed entries).

Sub-pathway: L-homoserine from L-aspartate
Step 1 of 3: aspartate kinase (EC 2.7.2.4). Genes: ask (STSP_01680, A0A177I1L9)
  L-aspartate + ATP = 4-phospho-L-aspartate + ADP [RHEA:23776]
Step 2 of 3: aspartate-semialdehyde dehydrogenase (EC 1.2.1.11). Genes: asd_2 (STSP_13630, A0A177HWK1), asd_1 (STSP_01670, A0A177I031)
  L-aspartate 4-semialdehyde + phosphate + NADP(+) = 4-phospho-L-aspartate + NADPH + H(+) [RHEA:24284]
Step 3 of 3: homoserine dehydrogenase (EC 1.1.1.3). Genes: hom_2 (STSP_63160, A0A177HHH5), hom_1 (STSP_13470, A0A177HWP6)
  L-homoserine + NAD(+) = L-aspartate 4-semialdehyde + NADH + H(+) [RHEA:15757]
  L-homoserine + NADP(+) = L-aspartate 4-semialdehyde + NADPH + H(+) [RHEA:15761]

Sub-pathway: L-methionine from L-homocysteine (MetH route)
Step 1 of 1: methionine synthase (EC 2.1.1.13). Genes: metH (STSP_54470, A0A177HJN8)
  (6S)-5-methyl-5,6,7,8-tetrahydrofolate + L-homocysteine = (6S)-5,6,7,8-tetrahydrofolate + L-methionine [RHEA:11172]
